One subsystem of EMBL GEMs Nocardia cyriacigeorgica GUH 2, a genome-scale metabolic model of Nocardia cyriacigeorgica GUH 2: 11 reactions and 11 genes.
The model file names no subsystems; reactions are grouped by the subsystem or pathway that their identifiers have in BiGG, VMH, KEGG or MetaCyc, so a group may be only a fragment of its pathway.

1. Agmatine deaminase, EC 3.5.3.12
   Agmatine + H2O => H+ + Ammonium + N-Carbamoylputrescine  (cytosol)

2. N-carbamoylputrescine amidohydrolase
   2 H+ + 2 H2O + N-Carbamoylputrescine => Bicarbonate + Ammonium + Putrescine  (cytosol)

3. Allantoinase, EC 3.5.2.5
   Allantoin + H2O => Allantoate + H+  (cytosol)
   Genes: WP_014351293.1 or WP_014352776.1

4. Carboxylic acid dissociation
   CO2 + H2O <=> Carbonic acid  (cytosol)
   Genes: WP_014348733.1 or WP_014351833.1

5. NADH:flavorubredoxin oxidoreductase, EC 1.7.1.14
   H+ + NADH + 2 Nitric oxide => H2O + Nitrous oxide + NAD+  (cytosol)
   Genes: WP_014350957.1 and WP_048833598.1

6. Nitric oxide dioxygenase, EC 1.14.12.17
   NADH + 2 Nitric oxide + 2 O2 => H+ + NAD+ + 2 Nitrate  (cytosol)
   Genes: WP_014351852.1

7. Ferredoxin-nitrate reductase, EC 1.7.7.2
   2 H+ + Nitrate + 2 Reduced ferredoxin => H2O + Nitrite + 2 Oxidized ferredoxin  (cytosol)
   Genes: WP_014353126.1

8. Nitrite reductase (NADH)
   4 H+ + 3 NADH + Nitrite => H2O + 3 NAD+ + Ammonium hydroxide  (cytosol)
   Genes: WP_014349750.1 and WP_014352497.1 and WP_014352498.1

9. Nitrite reductase (NADPH), EC 1.7.1.4
   4 H+ + 3 NADPH + Nitrite => H2O + 3 NADP+ + Ammonium hydroxide  (cytosol)
   Genes: WP_014349750.1 and WP_014352497.1 and WP_014352498.1

10. Nitric oxide dioxygenase, EC 1.14.12.17
   NADPH + 2 Nitric oxide + 2 O2 => H+ + NADP+ + 2 Nitrate  (cytosol)
   Genes: WP_014351852.1

11. Ureidoglycolate hydrolase, EC 3.5.3.19
   2 H+ + H2O + (-)-Ureidoglycolate => CO2 + Glyoxylate + 2 Ammonium  (cytosol)

Genes: WP_014351293.1, WP_014352776.1, WP_014348733.1, WP_014351833.1, WP_014353126.1, WP_014350957.1, WP_048833598.1, WP_014351852.1, WP_014349750.1, WP_014352497.1, WP_014352498.1

Subsystem: Nitrogen metabolism